Riboflavin biosynthesis in Rhodotorula toruloides NP11

Class: Cofactor biosynthesis. Proteins placed by automatic annotation (unreviewed entries).

Sub-pathway: 2-hydroxy-3-oxobutyl phosphate from D-ribulose 5-phosphate
Step 1 of 1: 3,4-dihydroxy-2-butanone-4-phosphate synthase (EC 4.1.99.12). Genes: RHTO_05534 (M7WEF4)
  D-ribulose 5-phosphate = (2S)-2-hydroxy-3-oxobutyl phosphate + formate + H(+) [RHEA:18457]

Sub-pathway: riboflavin from 2-hydroxy-3-oxobutyl phosphate and 5-amino-6-(D-ribitylamino)uracil
Step 1 of 2: 6,7-dimethyl-8-ribityllumazine synthase (EC 2.5.1.78). Genes: RHTO_04229 (M7X7R6)
  (2S)-2-hydroxy-3-oxobutyl phosphate + 5-amino-6-(D-ribitylamino)uracil = 6,7-dimethyl-8-(1-D-ribityl)lumazine + phosphate + 2 H2O + H(+) [RHEA:26152]
